Glycogen biosynthesis in Lacibacter cauensis

Class: Glycan biosynthesis. Proteins placed by automatic annotation (unreviewed entries).

Member: starch synthase (EC 2.4.1.21). Genes: glgA (IQ13_0887, A0A562SX27)
  [(1->4)-alpha-D-glucosyl](n) + ADP-alpha-D-glucose = [(1->4)-alpha-D-glucosyl](n+1) + ADP + H(+) [RHEA:18189]
Other members. Genes: glgB (IQ13_0879, A0A562SWP7)
